Pathway: Rheumatoid arthritis - Monodelphis domestica (gray short-tailed opossum)
KEGG pathway mdo05323
Organism: Monodelphis domestica (gray short-tailed opossum) (Eukaryotes > Animals > Mammals > Didelphimorphia)
Derived from the reference map by orthology, which does not show that the pathway is active here.
Class: Human Diseases > Immune disease

Interactions and regulation (reference wiring, genes placed by orthology)
* CD80/CD86 activates CD28 and CTLA4.
* VEGFA activates FLT1/100017469 [FLT1].
* ANGPT1 binds TEK.
* 100024589 [MHC2] group (100024589 [MHC2], 100025909 [MHC2], 100025932 [MHC2], 100025990 [MHC2], 100026007 [MHC2], 100026088 [MHC2], 100026112 [MHC2], 100026254 [MHC2], 100026367 [MHC2], 100026558 [MHC2], 100026858 [MHC2], 100026891 [MHC2], 107651119 [MHC2], MODO-DAB1) activates TRB/100617727 [TRBV].
* TLR2/TLR4 indirectly activates JUN/FOS.
* TNFSF11 activates TNFRSF11A.

Genes
* 100012857: cathepsin L1-like [K01365; EC 3.4.22.15]
* 100012978: cathepsin L1-like [K01365; EC 3.4.22.15]
* 100013113: cathepsin L1-like [K01365; EC 3.4.22.15]
* 100013197: cathepsin L1-like [K01365; EC 3.4.22.15]
* 100020867: cathepsin L1-like [K01365; EC 3.4.22.15]
* 100020922: cathepsin L1-like [K01365; EC 3.4.22.15]
* CTSK (100017449): cathepsin K [K01371; EC 3.4.22.38]
* MMP1 (100012472): interstitial collagenase [K01388; EC 3.4.24.7]
* MMP3 (100011059): stromelysin-1 [K01394; EC 3.4.24.17]
* ATP6V1H (100030250): ATPase H+ transporting V1 subunit H [K02144]
* ATP6V1A (100011348): ATPase H+ transporting V1 subunit [K02145; EC 7.1.2.2]
* ATP6V0D1 (100015943): ATPase H+ transporting V0 subunit d1 [K02146]
* ATP6V0D2 (100029051): ATPase H+ transporting V0 subunit d2 [K02146]
* ATP6V1B2 (100033071): ATPase H+ transporting V1 subunit B2 [K02147]
* ATP6V1B1 (103106012): ATPase H+ transporting V1 subunit B1 [K02147]
* 100022215: V-type proton ATPase subunit [K02148]
* ATP6V1C1 (100023892): ATPase H+ transporting V1 subunit C1 [K02148]
* ATP6V1C2 (100031954): ATPase H+ transporting V1 subunit C2 [K02148]
* ATP6V1D (100023064): ATPase H+ transporting V1 subunit [K02149]
* 100024773: V-type proton ATPase subunit D-like [K02149]
* ATP6V1E1 (100017871): ATPase H+ transporting V1 subunit E1 [K02150]
* ATP6V1F (100019379): ATPase H+ transporting V1 subunit F [K02151]
* ATP6V1G1 (100012309): ATPase H+ transporting V1 subunit G1 [K02152]
* ATP6V1G2 (100022981): ATPase H+ transporting V1 subunit G2 [K02152]
* ATP6V1G3 (100026872): ATPase H+ transporting V1 subunit G3 [K02152]
* 103094341: V-type proton ATPase subunit G 1-like [K02152]
* ATP6V0E2 (100014094): ATPase H+ transporting V0 subunit e2 [K02153]
* ATP6V0E1 (100031283): ATPase H+ transporting V0 subunit e1 [K02153]
* ATP6V0A1 (100011213): ATPase H+ transporting V0 subunit a1 [K02154]
* TCIRG1 (100013156): T-cell immune regulator 1, ATPase H+ transporting V0 subunit a3 [K02154]
* ATP6V0A4 (100017370): ATPase H+ transporting V0 subunit a4 [K02154]
* ATP6V0A2 (103101820): ATPase H+ transporting V0 subunit a2 [K02154]
* ATP6V0C (100014289): ATPase H+ transporting V0 subunit c [K02155]
* 100018100: V-type proton ATPase 16 kDa proteolipid subunit-like [K02155]
* 100020212: V-type proton ATPase 16 kDa proteolipid subunit-like [K02155]
* TNF (100023069): tumor necrosis factor [K03156]
* LTB (100023098): lymphotoxin beta [K03157]
* ATP6V0B (100617761): ATPase H+ transporting V0 subunit b [K03661]
* ATP6AP1 (100022428): ATPase H+ transporting accessory protein 1 [K03662]
* FOS (100018285): Fos proto-oncogene, AP-1 transcription factor subunit [K04379]
* IL1A (103105940): interleukin 1 alpha [K04383]
* JUN (100018774): Jun proto-oncogene, AP-1 transcription factor subunit [K04448]
* IL1B (100026024): interleukin 1 beta [K04519]
* 100017469: vascular endothelial growth factor receptor kdr-like [K05096; EC 2.7.10.1]
* FLT1 (100025304): fms related tyrosine kinase 1 [K05096; EC 2.7.10.1]
* TEK (100023250): TEK receptor tyrosine kinase [K05121; EC 2.7.10.1]
* TNFRSF11A (100024621): TNF receptor superfamily member 11a [K05147]
* PTH (100030272): parathyroid hormone [K05261]
* IL6 (103104339): interleukin 6 [K05405]
* 100022317: C-C motif chemokine 3-like 1 [K05408]
* 103100967: C-C motif chemokine 5-like [K05408]
* 103101147: C-C motif chemokine 3-like [K05408]
* CD80 (103097997): CD80 molecule [K05412]
* CD86 (100018203): CD86 molecule [K05413]
* CSF2 (103094208): colony stimulating factor 2 [K05427]
* IL15 (103092205): interleukin 15 [K05433]
* VEGFA (100012132): vascular endothelial growth factor [K05448]
* CSF1 (100033077): colony stimulating factor 1 [K05453]
* ANGPT1 (100024331): angiopoietin 1 [K05465]
* TNFSF11 (100011641): tumor necrosis factor superfamily member 11 [K05473]
* TNFSF13 (100551512): tumor necrosis factor (ligand) superfamily, member 13 [K05475]
* TNFSF13B (100024583): tumor necrosis factor superfamily member 13b [K05476]
* 103101192: interleukin 18 [K05482]
* 103101367: interleukin 18 [K05482]
* 103102395: interleukin 18 [K05482]
* IL17A (100016267): interleukin 17A [K05489]
* CXCL1 (100023783): growth-regulated alpha protein [K05505]
* ITGAL (100017790): integrin subunit alpha L [K05718]
* ITGB2 (100024596): integrin subunit beta 2 [K06464]
* CD28 (100017932): CD28 molecule [K06470]
* CTLA4 (100017900): cytotoxic T-lymphocyte associated protein 4 [K06538]
* 100024589: rano class II histocompatibility antigen, A beta chain-like [K06752]
* 100025909: H-2 class II histocompatibility antigen, E-S beta chain-like [K06752]
* 100025932: RLA class II histocompatibility antigen, DP alpha-1 chain-like [K06752]
* 100025990: mamu class II histocompatibility antigen, DR alpha chain-like [K06752]
* 100026007: H-2 class II histocompatibility antigen, A-R alpha chain-like [K06752]
* 100026088: DLA class II histocompatibility antigen, DR-1 beta chain-like [K06752]
* 100026112: H-2 class II histocompatibility antigen, A-U alpha chain-like [K06752]
* 100026254: H-2 class II histocompatibility antigen, A-R alpha chain-like [K06752]
* 100026367: H-2 class II histocompatibility antigen, A-R alpha chain-like [K06752]
* 100026558: H-2 class II histocompatibility antigen, A-R alpha chain-like [K06752]
* 100026858: HLA class II histocompatibility antigen, DM beta chain [K06752]
* 100026891: HLA class II histocompatibility antigen, DM alpha chain [K06752]
* 107651119: boLa class II histocompatibility antigen, DQB*0101 beta chain-like [K06752]
* MODO-DAB1 (554228): MHC class II beta chain [K06752]
* 100015122: uncharacterized LOC100015122 [K06856]
* 100015252: tyrosine-protein phosphatase non-receptor type substrate 1 [K06856]
* 100015424: uncharacterized LOC100015424 [K06856]
* 100015499: uncharacterized LOC100015499 [K06856]
* 100015641: Ig heavy chain Mem5-like [K06856]
* 103098203: uncharacterized LOC103098203 [K06856]
* IL8 (100023722): interleukin-8 [K10030]
* CXCL12 (100016207): C-X-C motif chemokine ligand 12 [K10031]
* TLR2 (100024558): toll like receptor 2 [K10159]
* TLR4 (100014467): toll like receptor 4 [K10160]
* TRB (100010040): T-cell receptor beta-2 chain [K10785]
* 100617727: T-cell receptor beta-2 chain [K10785]
* CCL5 (100021011): C-C motif chemokine ligand 5 [K12499]
* TGFB1 (100019183): transforming growth factor beta 1 [K13375]
* TGFB2 (100017548): transforming growth factor beta 2 [K13376]
* TGFB3 (100017937): transforming growth factor beta 3 [K13377]
* ACP5 (100010467): acid phosphatase 5, tartrate resistant [K14379; EC 3.1.3.2]
* 103093665: C-C motif chemokine 2-like [K14624]
* CCL20 (100021210): C-C motif chemokine ligand 20 [K14625]
